Dimethylallyl diphosphate biosynthesis in Monascus purpureus

Class: Isoprenoid biosynthesis. Proteins placed by automatic annotation (unreviewed entries).

Sub-pathway: dimethylallyl diphosphate from isopentenyl diphosphate
Step 1 of 1: isopentenyl-diphosphate Delta-isomerase (EC 5.3.3.2). Genes: IDI1 (MPDQ_001379, A0A507QRD2)
  isopentenyl diphosphate = dimethylallyl diphosphate [RHEA:23284]
